# glysoja_012706 targets

Organism: Glycine soja
Source: PlantRegMap
Method: promoter scan with the factor's binding motif, no further support

Genes with the motif in their promoter (416):
glysoja_020358 glysoja_011133 glysoja_021446 glysoja_031442 glysoja_020852 glysoja_022851 glysoja_012379 glysoja_049011 glysoja_030431 glysoja_048484 glysoja_023310 glysoja_028029 glysoja_002316 glysoja_031864 glysoja_043014 glysoja_042169 glysoja_027453 glysoja_046463 glysoja_001465 glysoja_009795 glysoja_013762 glysoja_049210 glysoja_009422 glysoja_033468 glysoja_042751
glysoja_010900 glysoja_027686 glysoja_040565 glysoja_032048 glysoja_016667 glysoja_008069 glysoja_012990 glysoja_026635 glysoja_019193 glysoja_003847 glysoja_015799 glysoja_024285 glysoja_036255 glysoja_050141 glysoja_004097 glysoja_024550 glysoja_039413 glysoja_040853 glysoja_035117 glysoja_009047 glysoja_028930 glysoja_034962 glysoja_043414 glysoja_032822 glysoja_029254
glysoja_009852 glysoja_013092 glysoja_048781 glysoja_049538 glysoja_029576 glysoja_006415 glysoja_014835 glysoja_017722 glysoja_047549 glysoja_044134 glysoja_025913 glysoja_012043 glysoja_027165 glysoja_029870 glysoja_009936 glysoja_008370 glysoja_008884 glysoja_039142 glysoja_002201 glysoja_044709 glysoja_046197 glysoja_013775 glysoja_042047 glysoja_005585 glysoja_007990
glysoja_035603 glysoja_028902 glysoja_017760 glysoja_046062 glysoja_009954 glysoja_038819 glysoja_046623 glysoja_028974 glysoja_042229 glysoja_002811 glysoja_047242 glysoja_011503 glysoja_048864 glysoja_014867 glysoja_007326 glysoja_016047 glysoja_007482 glysoja_013835 glysoja_048863 glysoja_028646 glysoja_010873 glysoja_027195 glysoja_044869 glysoja_027204 glysoja_013087
glysoja_003218 glysoja_019151 glysoja_034905 glysoja_027019 glysoja_015670 glysoja_038274 glysoja_019575 glysoja_046407 glysoja_043973 glysoja_045574 glysoja_020083 glysoja_023374 glysoja_025023 glysoja_000054 glysoja_029061 glysoja_029611 glysoja_045054 glysoja_043737 glysoja_023981 glysoja_003294 glysoja_043704 glysoja_021529 glysoja_006720 glysoja_025123 glysoja_028218
glysoja_008772 glysoja_000275 glysoja_025967 glysoja_003503 glysoja_042310 glysoja_042317 glysoja_043493 glysoja_022688 glysoja_013155 glysoja_041889 glysoja_010129 glysoja_013742 glysoja_038884 glysoja_016312 glysoja_030747 glysoja_048835 glysoja_014143 glysoja_040198 glysoja_028355 glysoja_037332 glysoja_009560 glysoja_042059 glysoja_003140 glysoja_011194 glysoja_041065
glysoja_033529 glysoja_042610 glysoja_033448 glysoja_047542 glysoja_030502 glysoja_024331 glysoja_000793 glysoja_048887 glysoja_004500 glysoja_004611 glysoja_040703 glysoja_031732 glysoja_022814 glysoja_025300 glysoja_023232 glysoja_029667 glysoja_006928 glysoja_004561 glysoja_040370 glysoja_014245 glysoja_027718 glysoja_016137 glysoja_031818 glysoja_033004 glysoja_016285
glysoja_037972 glysoja_037648 glysoja_040682 glysoja_046863 glysoja_037675 glysoja_010379 glysoja_013143 glysoja_031252 glysoja_025351 glysoja_039714 glysoja_039642 glysoja_008812 glysoja_049942 glysoja_040642 glysoja_017819 glysoja_012825 glysoja_015906 glysoja_008898 glysoja_018788 glysoja_039990 glysoja_011356 glysoja_020232 glysoja_000784 glysoja_048374 glysoja_008097
glysoja_011327 glysoja_035077 glysoja_004132 glysoja_035959 glysoja_044476 glysoja_011058 glysoja_004612 glysoja_025079 glysoja_030017 glysoja_046378 glysoja_018911 glysoja_013225 glysoja_013965 glysoja_004368 glysoja_010470 glysoja_049199 glysoja_042489 glysoja_044730 glysoja_031092 glysoja_019478 glysoja_037815 glysoja_021256 glysoja_024984 glysoja_038827 glysoja_040882
glysoja_013301 glysoja_046380 glysoja_010220 glysoja_035572 glysoja_050077 glysoja_040567 glysoja_022294 glysoja_045362 glysoja_005055 glysoja_015013 glysoja_035981 glysoja_016309 glysoja_037527 glysoja_004370 glysoja_007670 glysoja_023832 glysoja_014266 glysoja_019265 glysoja_001011 glysoja_011793 glysoja_010536 glysoja_030440 glysoja_033130 glysoja_031756 glysoja_011168
glysoja_005215 glysoja_022112 glysoja_035212 glysoja_001709 glysoja_044744 glysoja_021879 glysoja_026406 glysoja_032284 glysoja_027304 glysoja_026244 glysoja_010722 glysoja_003403 glysoja_023110 glysoja_022355 glysoja_039713 glysoja_023578 glysoja_013056 glysoja_009455 glysoja_002445 glysoja_003095 glysoja_016258 glysoja_046727 glysoja_048074 glysoja_047589 glysoja_019092
glysoja_021089 glysoja_027592 glysoja_035354 glysoja_008997 glysoja_000443 glysoja_021919 glysoja_025590 glysoja_002647 glysoja_030163 glysoja_025968 glysoja_001328 glysoja_007401 glysoja_013694 glysoja_001183 glysoja_020638 glysoja_041718 glysoja_011540 glysoja_017681 glysoja_027445 glysoja_042629 glysoja_015718 glysoja_048800 glysoja_050261 glysoja_009082 glysoja_040635
glysoja_041318 glysoja_045730 glysoja_041450 glysoja_013991 glysoja_006979 glysoja_021592 glysoja_026412 glysoja_000259 glysoja_034193 glysoja_012993 glysoja_014162 glysoja_025301 glysoja_037039 glysoja_037711 glysoja_001135 glysoja_033889 glysoja_024622 glysoja_012768 glysoja_030505 glysoja_017789 glysoja_036949 glysoja_038854 glysoja_001996 glysoja_002692 glysoja_047757
glysoja_040790 glysoja_005943 glysoja_014837 glysoja_001776 glysoja_033923 glysoja_002074 glysoja_023426 glysoja_029604 glysoja_012471 glysoja_005269 glysoja_020381 glysoja_035707 glysoja_033968 glysoja_032792 glysoja_037258 glysoja_037347 glysoja_010355 glysoja_026596 glysoja_050252 glysoja_028623 glysoja_047882 glysoja_009559 glysoja_015174 glysoja_039191 glysoja_030698
glysoja_004065 glysoja_043560 glysoja_034680 glysoja_045708 glysoja_045031 glysoja_004486 glysoja_013722 glysoja_022710 glysoja_027497 glysoja_029317 glysoja_031414 glysoja_024944 glysoja_022262 glysoja_004955 glysoja_039585 glysoja_022955 glysoja_013898 glysoja_002467 glysoja_026407 glysoja_042556 glysoja_007171 glysoja_025455 glysoja_043953 glysoja_048418 glysoja_048896
glysoja_014128 glysoja_049164 glysoja_044205 glysoja_020921 glysoja_018517 glysoja_003034 glysoja_049134 glysoja_012797 glysoja_005314 glysoja_036647 glysoja_043635 glysoja_047885 glysoja_005293 glysoja_012025 glysoja_039150 glysoja_049870 glysoja_025711 glysoja_003441 glysoja_041954 glysoja_013327 glysoja_001147 glysoja_048141 glysoja_034917 glysoja_022689 glysoja_003659
glysoja_022731 glysoja_005221 glysoja_011720 glysoja_036846 glysoja_025326 glysoja_040041 glysoja_009530 glysoja_012199 glysoja_033498 glysoja_030133 glysoja_003663 glysoja_011256 glysoja_025832 glysoja_008071 glysoja_032582 glysoja_005457
